Organism: Musa acuminata
Source: MapMan bin assignment (PLAZA 5.0)

Genes assigned to this bin (2):
- Ma06_g13420
- Ma08_g18990

MapMan bin: RNA processing > pre-mRNA splicing > U6-associated LSm accessory ribonucleoprotein complex > component LSm6
Identifier: 16.2.3.6
Parent bin: RNA processing > pre-mRNA splicing > U6-associated LSm accessory ribonucleoprotein complex
